DTDP-L-rhamnose biosynthesis in Methylococcus capsulatus str. Bath

Class: Carbohydrate biosynthesis. Proteins placed by automatic annotation (unreviewed entries).

Member: dTDP-4-dehydrorhamnose 3,5-epimerase (EC 5.1.3.13). Genes: rfbC (MCA1284, Q609F1)
  dTDP-4-dehydro-6-deoxy-alpha-D-glucose = dTDP-4-dehydro-beta-L-rhamnose [RHEA:16969]
Member: dTDP-4-dehydrorhamnose reductase (EC 1.1.1.133). Genes: rfbD (MCA1285, Q609F0)
  dTDP-beta-L-rhamnose + NADP(+) = dTDP-4-dehydro-beta-L-rhamnose + NADPH + H(+) [RHEA:21796]
